Fatty acid biosynthesis in Enterovirga aerilata

Class: Lipid metabolism. Proteins placed by automatic annotation (unreviewed entries).

Member: enoyl-[acyl-carrier-protein] reductase (NADH) (EC 1.3.1.9). Genes: fabI (HJG44_18830, A0A849I3M4), fabI (HJG44_21050, A0A849ILM4)
  a 2,3-saturated acyl-[ACP] + NAD(+) = a (2E)-enoyl-[ACP] + NADH + H(+) [RHEA:10240]
Member: beta-ketoacyl-[acyl-carrier-protein] synthase III (EC 2.3.1.180). Genes: fabH (HJG44_05210, A0A849I6Y5)
  malonyl-[ACP] + acetyl-CoA + H(+) = 3-oxobutanoyl-[ACP] + CO2 + CoA [RHEA:12080]
Member: 3-hydroxyacyl-[acyl-carrier-protein] dehydratase (EC 4.2.1.59); trans-2-decenoyl-[acyl-carrier-protein] isomerase (EC 5.3.3.14). Genes: fabA (HJG44_18840, A0A849IAJ4)
  a (3R)-hydroxyacyl-[ACP] = a (2E)-enoyl-[ACP] + H2O [RHEA:13097]
  (3R)-hydroxydecanoyl-[ACP] = (2E)-decenoyl-[ACP] + H2O [RHEA:41860]
  (2E)-decenoyl-[ACP] = (3Z)-decenoyl-[ACP] [RHEA:23568]
Member: 3-oxoacyl-[acyl-carrier-protein] reductase (EC 1.1.1.100). Genes: fabG (HJG44_09495, A0A849HYL0)
  a (3R)-hydroxyacyl-[ACP] + NADP(+) = a 3-oxoacyl-[ACP] + NADPH + H(+) [RHEA:17397]
Member: beta-ketoacyl-[acyl-carrier-protein] synthase I (EC 2.3.1.41); beta-ketoacyl-[acyl-carrier-protein] synthase II (EC 2.3.1.179). Genes: fabF (HJG44_09485, A0A849I4I9)
  a fatty acyl-[ACP] + malonyl-[ACP] + H(+) = a 3-oxoacyl-[ACP] + holo-[ACP] + CO2 [RHEA:22836]
  (9Z)-hexadecenoyl-[ACP] + malonyl-[ACP] + H(+) = 3-oxo-(11Z)-octadecenoyl-[ACP] + holo-[ACP] + CO2 [RHEA:55040]
Other members. Genes: acpP (HJG44_09490, A0A849I8J9), accB (HJG44_19685, A0A849IED4)
